# RNA degradation - Ralstonia solanacearum PSI07
KEGG pathway rsl03018
Organism: Ralstonia solanacearum PSI07 (Prokaryotes > Bacteria > Betaproteobacteria > Ralstonia)
Genes are placed on KEGG's reference pathway by orthology. The organism may not use every step.
Class: Genetic Information Processing > Folding, sorting and degradation

Genes
- nudH (RPSI07_0690): dinucleotide oligophosphate (alarmone) hydrolase [K08311; EC 3.6.1.-]
- rne (RPSI07_2354): Ribonuclease E [K08300; EC 3.1.26.12]
- eno (RPSI07_2247): enolase, phosphopyruvate hydratase [K01689; EC 4.2.1.11]
- pnp (RPSI07_1362): Polyribonucleotide nucleotidyltransferase [K00962; EC 2.7.7.8]
- rhlE (RPSI07_2820): ATP-dependent RNA helicase hydrolase [K11927; EC 5.6.2.7]
- rhlE (RPSI07_1212): ATP-dependent RNA helicase, deaD-box family [K11927; EC 5.6.2.7]
- rnr (RPSI07_2149): RNase R, 3'-5' exoribonuclease [K12573; EC 3.1.13.1]
- recQ (RPSI07_0472): ATP-dependent DNA helicase [K03654; EC 5.6.2.4]
- rho (RPSI07_2190): transcription termination factor Rho [K03628]
- dnaK (RPSI07_0882): Chaperone protein dnaK (Heat shock protein 70) [K04043]
- groL (RPSI07_2719): chaperone Hsp60 (GroEL), part of GroE chaperone system [K04077; EC 5.6.1.7]
- hfq (RPSI07_2157): RNA chaperone Protein hfq, post-transcriptional regulator [K03666]
- ppk (RPSI07_1577): Polyphosphate kinase [K00937; EC 2.7.4.1]
- pcnB (RPSI07_0890): poly(A) polymerase I [K00970; EC 2.7.7.19]
